Pathway: Polyketide sugar unit biosynthesis - Gimesia benthica
KEGG pathway gim00523
Organism: Gimesia benthica (Prokaryotes > Bacteria > Planctomycetota > Gimesia)
Genes are placed on KEGG's reference pathway by orthology. The organism may not use every step.
Class: Metabolism > Metabolism of terpenoids and polyketides

dTDP-L-Rha biosynthesis, Glc-1P => dTDP-L-Rha (module M00793, complete in this genome):
1. D-Glucose 1-phosphate => dTDP-glucose. dTTP + D-Glucose 1-phosphate <=> Diphosphate + dTDP-glucose (R02328, EC 2.7.7.24). Catalysed by glucose-1-phosphate thymidylyltransferase: rfbA (F1728_21915).
2. dTDP-glucose => dTDP-4-oxo-6-deoxy-D-glucose. dTDP-glucose <=> dTDP-4-oxo-6-deoxy-D-glucose + H2O (R06513, EC 4.2.1.46). Catalysed by dTDP-glucose 4,6-dehydratase: rfbB (F1728_02070).
3. dTDP-4-oxo-6-deoxy-D-glucose <=> dTDP-4-dehydro-beta-L-rhamnose (R06514, EC 5.1.3.13). Catalysed by dTDP-4-dehydrorhamnose 3,5-epimerase: rfbC (F1728_27995).
4. dTDP-4-dehydro-beta-L-rhamnose => dTDP-L-rhamnose. dTDP-L-rhamnose + NADP+ <=> dTDP-4-dehydro-beta-L-rhamnose + NADPH + H+ (R02777, EC 1.1.1.133). Catalysed by dTDP-4-dehydrorhamnose reductase: rfbD (F1728_18400), F1728_18100.

Modules complete in this genome:
- dTDP-L-Rha biosynthesis, Glc-1P => dTDP-L-Rha (M00793)
